Lipoprotein biosynthesis (signal peptide cleavage) in Nonlabens arenilitoris

Class: Protein modification. Proteins placed by automatic annotation (unreviewed entries).

Other members. Genes: lspA (BST92_07285, A0A2S7U9Y1)
